Organism: Brevibacterium ravenspurgense. Proteins placed by automatic annotation (unreviewed entries).

Member. Genes: pgsA (Bravens_01097, A0A150H7Q7)
  1,2-di-(9Z-octadecenoyl)-sn-glycero-3-cytidine-5'-diphosphate + 1D-myo-inositol 3-phosphate = 1,2-di-(9Z-octadecenoyl)-sn-glycero-3-phospho-(1D-myo-inositol-3-phosphate) + CMP + H(+) [RHEA:61216]
  a CDP-1,2-diacyl-sn-glycerol + 1D-myo-inositol 3-phosphate = a 1,2-diacyl-sn-glycero-3-phospho-(1D-myo-inositol-3-phosphate) + CMP + H(+) [RHEA:60504]

Pathway: phosphatidylinositol phosphate biosynthesis (phospholipid metabolism) in Brevibacterium ravenspurgense.
